Aminobenzoate degradation - Haloplanus aerogenes
KEGG pathway haer00627
Organism: Haloplanus aerogenes (Prokaryotes > Archaea > Methanobacteriota > Haloplanus)
Projected from a reference pathway through KEGG orthologs, so not all of it need apply to this organism.
Class: Metabolism > Xenobiotics biodegradation and metabolism

Reactions
- Benzoyl phosphate => Benzoate. Benzoyl phosphate + H2O <=> Benzoate + Orthophosphate (R01421, EC 3.6.1.7). Catalysed by acylphosphatase: DU502_12500.
- Benzonitrile => Benzoate. Benzonitrile + 2 H2O <=> Benzoate + Ammonia (R05591, EC 3.5.5.1). Catalysed by nitrilase: DU502_06365.
- Benzamide => Benzoate. Benzamide + H2O <=> Benzoate + Ammonia (R05590, EC 3.5.1.4). Catalysed by amidase: DU502_07675, DU502_08485.
